Pathway: Ribosome - Delftia acidovorans
KEGG pathway dac03010
Organism: Delftia acidovorans (Prokaryotes > Bacteria > Betaproteobacteria > Delftia)
Genes are placed on KEGG's reference pathway by orthology. The organism may not use every step.
Class: Genetic Information Processing > Translation

## Genes
Daci_R0008: 16S ribosomal RNA [K01977]
Daci_R0013: 16S ribosomal RNA [K01977]
Daci_R0030: 16S ribosomal RNA [K01977]
Daci_R0093: 16S ribosomal RNA [K01977]
Daci_R0098: 16S ribosomal RNA [K01977]
Daci_R0011: 23S ribosomal RNA [K01980]
Daci_R0016: 23S ribosomal RNA [K01980]
Daci_R0033: 23S ribosomal RNA [K01980]
Daci_R0090: 23S ribosomal RNA [K01980]
Daci_R0095: 23S ribosomal RNA [K01980]
Daci_R0012: 5S ribosomal RNA [K01985]
Daci_R0017: 5S ribosomal RNA [K01985]
Daci_R0034: 5S ribosomal RNA [K01985]
Daci_R0089: 5S ribosomal RNA [K01985]
Daci_R0094: 5S ribosomal RNA [K01985]
Daci_4724: ribosomal protein S1 [K02945]
Daci_4948: ribosomal protein S2 [K02967]
Daci_0397: ribosomal protein S3 [K02982]
Daci_1046: ribosomal protein S4 [K02986]
Daci_1039: ribosomal protein S5 [K02988]
Daci_5229: ribosomal protein S6 [K02990]
Daci_0387: ribosomal protein S7 [K02992]
Daci_1036: ribosomal protein S8 [K02994]
Daci_5913: ribosomal protein S9 [K02996]
Daci_0390: ribosomal protein S10 [K02946]
Daci_1045: ribosomal protein S11 [K02948]
Daci_0386: ribosomal protein S12 [K02950]
Daci_1044: ribosomal protein S13 [K02952]
Daci_1035: ribosomal protein S14 [K02954]
Daci_5185: ribosomal protein S15 [K02956]
Daci_5345: ribosomal protein S16 [K02959]
Daci_0400: ribosomal protein S17 [K02961]
Daci_5227: ribosomal protein S18 [K02963]
Daci_0395: ribosomal protein S19 [K02965]
Daci_2181: ribosomal protein S20 [K02968]
Daci_2363: ribosomal protein S21 [K02970]
Daci_0507: ribosomal protein L1 [K02863]
Daci_0394: ribosomal protein L2 [K02886]
Daci_0391: ribosomal protein L3 [K02906]
Daci_0392: ribosomal protein L4/L1e [K02926]
Daci_1034: ribosomal protein L5 [K02931]
Daci_1037: ribosomal protein L6 [K02933]
Daci_5226: ribosomal protein L9 [K02939]
Daci_0508: ribosomal protein L10 [K02864]
Daci_0506: ribosomal protein L11 [K02867]
Daci_0509: ribosomal protein L7/L12 [K02935]
Daci_5914: ribosomal protein L13 [K02871]
Daci_1032: ribosomal protein L14 [K02874]
Daci_1041: ribosomal protein L15 [K02876]
Daci_0398: ribosomal protein L16 [K02878]
Daci_1048: ribosomal protein L17 [K02879]
Daci_1038: ribosomal protein L18P/L5E [K02881]
Daci_5342: ribosomal protein L19 [K02884]
Daci_4613: ribosomal protein L20 [K02887]
Daci_5486: ribosomal protein L21 [K02888]
Daci_0396: ribosomal protein L22 [K02890]
Daci_0393: Ribosomal protein L25/L23 [K02892]
Daci_1033: ribosomal protein L24 [K02895]
Daci_5434: ribosomal 5S rRNA E-loop binding protein Ctc/L25/TL5 [K02897]
Daci_5485: ribosomal protein L27 [K02899]
Daci_5365: ribosomal protein L28 [K02902]
Daci_0399: ribosomal protein L29 [K02904]
Daci_1040: ribosomal protein L30 [K02907]
Daci_4909: ribosomal protein L31 [K02909]
Daci_5274: ribosomal protein L32 [K02911]
Daci_5366: ribosomal protein L33 [K02913]
Daci_6059: ribosomal protein L34 [K02914]
Daci_4614: ribosomal protein L35 [K02916]
Daci_3651: ribosomal protein L36 [K02919]
